A KEGG organism pathway
Organism: Bufo gargarizans (Asiatic toad) (Eukaryotes > Animals > Amphibians > Anura)
Projected from a reference pathway through KEGG orthologs, so not all of it need apply to this organism.

Genes
- CD80 (122922826): CD80 antigen [K05412]
- 122932819: T-lymphocyte activation antigen CD86-like [K05413]
- 122922402: coxsackievirus and adenovirus receptor homolog [K06788]

This pathway is Virion - Adenovirus - Bufo gargarizans (Asiatic toad).
KEGG pathway bgar03267
Class: Genetic Information Processing > Information processing in viruses
